Organism: Photorhabdus cinerea. Proteins placed by automatic annotation (unreviewed entries).

Other members. Genes: C5469_19025 (A0A7X5QGW7)

Pathway: alginate biosynthesis (glycan biosynthesis) in Photorhabdus cinerea.
